Pathway: Toluene degradation - Corynebacterium cystitidis
KEGG pathway ccys00623
Organism: Corynebacterium cystitidis (Prokaryotes > Bacteria > Actinomycetota > Corynebacterium)
Derived from the reference map by orthology, which does not show that the pathway is active here.
Class: Metabolism > Xenobiotics biodegradation and metabolism

Reactions
4-Methylcatechol => 3-Methyl-cis,cis-hexadienedioate. 4-Methylcatechol + Oxygen <=> 3-Methyl-cis,cis-hexadienedioate (R05299, EC 1.13.11.1). Catalysed by catechol 1,2-dioxygenase: clcA (SAMEA4530656_0419).
3-Methyl-cis,cis-hexadienedioate => 4-Methylmuconolactone. 4-Methylmuconolactone <=> 3-Methyl-cis,cis-hexadienedioate (R05300, EC 5.5.1.1). Catalysed by muconate cycloisomerase: catB (SAMEA4530656_0420).
3-Methyl-cis,cis-hexadienedioate <=> 3-Methylmuconolactone (R09229, EC 5.5.1.1). Catalysed by muconate cycloisomerase: catB.
